MapMan bin: PS > lightreaction > photosystem I > LHC-I;PS > lightreaction > photosystem II
Species: Chlamydomonas reinhardtii
Database: MapMan bin assignment (MapMan 3, JGI v5.5)
Parent bin: PS > lightreaction > photosystem I > LHC-I;PS > lightreaction
Child terms with annotated genes: PS > lightreaction > photosystem I > LHC-I;PS > lightreaction > photosystem II > LHC-II (1)

PS > lightreaction > photosystem I > LHC-I;PS > lightreaction > photosystem II > LHC-II (1):
- CHLRE_10g454734v5 (uncharacterized protein)
